One subsystem of EMBL GEMs Corynebacterium nuruki S6 4, a genome-scale metabolic model of Corynebacterium nuruki S6 4: 36 reactions and 7 genes.
The model file names no subsystems; reactions are grouped by the subsystem or pathway that their identifiers have in BiGG, VMH, KEGG or MetaCyc, so a group may be only a fragment of its pathway.

reaction | equation | compartment | EC | gene rule | PMID
2-acyl-glycerophospho-ethanolamine acyltransferase (n-C12:0) | 2-Acyl-sn-glycero-3-phosphoethanolamine (n-C12:0) + ATP + Dodecanoate (n-C12:0) → AMP + Phosphatidylethanolamine (didodecanoyl, n-C12:0) + Diphosphate | cytosol | - | - | -
2-acyl-glycerophospho-ethanolamine acyltransferase (n-C14:0) | 2-Acyl-sn-glycero-3-phosphoethanolamine (n-C14:0) + ATP + Tetradecanoate (n-C14:0) → AMP + Phosphatidylethanolamine (ditetradecanoyl, n-C14:0) + Diphosphate | cytosol | - | - | -
2-acyl-glycerophospho-ethanolamine acyltransferase (n-C14:1) | 2-Acyl-sn-glycero-3-phosphoethanolamine (n-C14:1) + ATP + Tetradecenoate (n-C14:1) → AMP + Phosphatidylethanolamine (ditetradec-7-enoyl, n-C14:1) + Diphosphate | cytosol | - | - | -
2-acyl-glycerophospho-ethanolamine acyltransferase (n-C16:0) | 2-Acyl-sn-glycero-3-phosphoethanolamine (n-C16:0) + ATP + Hexadecanoate (n-C16:0) → AMP + Phosphatidylethanolamine (dihexadecanoyl, n-C16:0) + Diphosphate | cytosol | 2.3.1.40 | - | -
2-acyl-glycerophospho-ethanolamine acyltransferase (n-C16:1) | 2-Acyl-sn-glycero-3-phosphoethanolamine (n-C16:1) + ATP + Hexadecenoate (n-C16:1) → AMP + Phosphatidylethanolamine (dihexadec-9enoyl, n-C16:1) + Diphosphate | cytosol | - | - | -
2-acyl-glycerophospho-ethanolamine acyltransferase (n-C18:0) | 2-Acyl-sn-glycero-3-phosphoethanolamine (n-C18:0) + ATP + Octadecanoate (n-C18:0) → AMP + Phosphatidylethanolamine (dioctadecanoyl, n-C18:0) + Diphosphate | cytosol | 2.3.1.40 | - | -
2-acyl-glycerophospho-ethanolamine acyltransferase (n-C18:1) | 2-Acyl-sn-glycero-3-phosphoethanolamine (n-C18:1) + ATP + Octadecenoate (n-C18:1) → AMP + Phosphatidylethanolamine (dioctadec-11-enoyl, n-C18:1) + Diphosphate | cytosol | - | - | -
2-acyl-glycerophospho-glycerol acyltransferase (n-C12:0) | 2-Acyl-sn-glycero-3-phosphoglycerol (n-C12:0) + ATP + Dodecanoate (n-C12:0) → AMP + Phosphatidylglycerol (didodecanoyl, n-C12:0) + Diphosphate | cytosol | - | - | -
2-acyl-glycerophospho-glycerol acyltransferase (n-C14:0) | 2-Acyl-sn-glycero-3-phosphoglycerol (n-C14:0) + ATP + Tetradecanoate (n-C14:0) → AMP + Phosphatidylglycerol (ditetradecanoyl, n-C14:0) + Diphosphate | cytosol | - | - | -
2-acyl-glycerophospho-glycerol acyltransferase (n-C14:1) | 2-Acyl-sn-glycero-3-phosphoglycerol (n-C14:1) + ATP + Tetradecenoate (n-C14:1) → AMP + Phosphatidylglycerol (ditetradec-7-enoyl, n-C14:1) + Diphosphate | cytosol | - | - | -
2-acyl-glycerophospho-glycerol acyltransferase (n-C16:1) | 2-Acyl-sn-glycero-3-phosphoglycerol (n-C16:1) + ATP + Hexadecenoate (n-C16:1) → AMP + Phosphatidylglycerol (dihexadec-9-enoyl, n-C16:1) + Diphosphate | cytosol | - | - | -
2-acyl-glycerophospho-glycerol acyltransferase (n-C18:0) | 2-Acyl-sn-glycero-3-phosphoglycerol (n-C18:0) + ATP + Octadecanoate (n-C18:0) → AMP + Phosphatidylglycerol (dioctadecanoyl, n-C18:0) + Diphosphate | cytosol | - | - | -
2-acyl-glycerophospho-glycerol acyltransferase (n-C18:1) | 2-Acyl-sn-glycero-3-phosphoglycerol (n-C18:1) + ATP + Octadecenoate (n-C18:1) → AMP + Phosphatidylglycerol (dioctadec-11-enoyl, n-C18:1) + Diphosphate | cytosol | - | - | -
Diacylglycerol kinase (n-C16:0) | 1,2-Diacyl-sn-glycerol (dihexadecanoyl, n-C16:0) + ATP → ADP + H+ + 1,2-dihexadecanoyl-sn-glycerol 3-phosphate | cytosol | 2.7.1.107 | - | -
CDP-diacylglycerol synthetase (n-C16:0) | CTP + H+ + 1,2-dihexadecanoyl-sn-glycerol 3-phosphate → CDP-1,2-dihexadecanoylglycerol + Diphosphate | cytosol | 2.7.7.41 | WP_010119003.1 | -
Phosphatidylglycerol synthase (n-C16:0) | CDP-1,2-dihexadecanoylglycerol + Glycerol 3-phosphate → CMP + H+ + Phosphatidylglycerophosphate (dihexadecanoyl, n-C16:0) | cytosol | 2.7.8.5 | WP_010118846.1 | -
Phosphatidylglycerol phosphate phosphatase (n-C16:0) | H2O + Phosphatidylglycerophosphate (dihexadecanoyl, n-C16:0) → Phosphatidylglycerol (dihexadecanoyl, n-C16:0) + Phosphate | cytosol | 3.1.3.27 | - | -
Glycerophosphodiester phosphodiesterase (Glycerophosphoethanolamine) | Sn-Glycero-3-phosphoethanolamine + H2O → Ethanolamine + Glycerol 3-phosphate + H+ | cytosol | 3.1.4.46 | WP_010120716.1 or WP_010122632.1 | -
Glycerol-3-phosphate dehydrogenase (NAD) | Glycerol 3-phosphate + Nicotinamide adenine dinucleotide ⇌ Dihydroxyacetone phosphate + H+ + Nicotinamide adenine dinucleotide - reduced | cytosol | 1.1.1.94 | WP_010121431.1 or WP_040429895.1 | -
Phosphatidylglycerol phosphate phosphatase (periplasm, n-C16:0) | H2O + Phosphatidylglycerophosphate (dihexadecanoyl, n-C16:0) → Phosphatidylglycerol (dihexadecanoyl, n-C16:0) + Phosphate | periplasm | 3.1.3.27 | - | -
Cardiolipin synthase (periplasmic, n-C16:0) | 2 Phosphatidylglycerol (dihexadecanoyl, n-C16:0) ⇌ Cardiolipin (tetrahexadecanoyl, n-C16:0) + Glycerol | periplasm | - | WP_083827042.1 | -
Cardiolipin hydrolase (periplasm, n-C16:0) | Cardiolipin (tetrahexadecanoyl, n-C16:0) + H2O → H+ + 1,2-dihexadecanoyl-sn-glycerol 3-phosphate + Phosphatidylglycerol (dihexadecanoyl, n-C16:0) | periplasm | - | - | -
Phosphatidate phosphatase (periplasmic, n-C16:0) | H2O + 1,2-dihexadecanoyl-sn-glycerol 3-phosphate → 1,2-Diacyl-sn-glycerol (dihexadecanoyl, n-C16:0) + Phosphate | periplasm | 3.1.3.4 | - | -
Phospholipase A1 (phosphatidylethanolamine, n-C12:0) (periplasm) | H2O + Phosphatidylethanolamine (didodecanoyl, n-C12:0) → 2-Acyl-sn-glycero-3-phosphoethanolamine (n-C12:0) + Dodecanoate (n-C12:0) + H+ | periplasm | - | - | -
Phospholipase A1 (phosphatidylethanolamine, n-C14:0) (periplasm) | H2O + Phosphatidylethanolamine (ditetradecanoyl, n-C14:0) → 2-Acyl-sn-glycero-3-phosphoethanolamine (n-C14:0) + H+ + Tetradecanoate (n-C14:0) | periplasm | - | - | -
Phospholipase A1 (phosphatidylethanolamine, n-C14:1) (periplasm) | H2O + Phosphatidylethanolamine (ditetradec-7-enoyl, n-C14:1) → 2-Acyl-sn-glycero-3-phosphoethanolamine (n-C14:1) + H+ + Tetradecenoate (n-C14:1) | periplasm | - | - | -
Phospholipase A1 (phosphatidylethanolamine, n-C16:0) (periplasm) | H2O + Phosphatidylethanolamine (dihexadecanoyl, n-C16:0) → 2-Acyl-sn-glycero-3-phosphoethanolamine (n-C16:0) + H+ + Hexadecanoate (n-C16:0) | periplasm | 3.1.1.32 | - | -
Phospholipase A1 (phosphatidylethanolamine, n-C16:1) (periplasm) | H2O + Phosphatidylethanolamine (dihexadec-9enoyl, n-C16:1) → 2-Acyl-sn-glycero-3-phosphoethanolamine (n-C16:1) + H+ + Hexadecenoate (n-C16:1) | periplasm | - | - | -
Phospholipase A1 (phosphatidylethanolamine, n-C18:0) (periplasm) | H2O + Phosphatidylethanolamine (dioctadecanoyl, n-C18:0) → 2-Acyl-sn-glycero-3-phosphoethanolamine (n-C18:0) + H+ + Octadecanoate (n-C18:0) | periplasm | 3.1.1.32 | - | -
Phospholipase A1 (phosphatidylethanolamine, n-C18:1) (periplasm) | H2O + Phosphatidylethanolamine (dioctadec-11-enoyl, n-C18:1) → 2-Acyl-sn-glycero-3-phosphoethanolamine (n-C18:1) + H+ + Octadecenoate (n-C18:1) | periplasm | - | - | -
Phospholipase A1 (phosphatidylglycerol, n-C12:0) (periplasm) | H2O + Phosphatidylglycerol (didodecanoyl, n-C12:0) → 2-Acyl-sn-glycero-3-phosphoglycerol (n-C12:0) + Dodecanoate (n-C12:0) + H+ | periplasm | - | - | -
Phospholipase A1 (phosphatidylglycerol, n-C14:0) (periplasm) | H2O + Phosphatidylglycerol (ditetradecanoyl, n-C14:0) → 2-Acyl-sn-glycero-3-phosphoglycerol (n-C14:0) + H+ + Tetradecanoate (n-C14:0) | periplasm | - | - | -
Phospholipase A1 (phosphatidylglycerol, n-C14:1) (periplasm) | H2O + Phosphatidylglycerol (ditetradec-7-enoyl, n-C14:1) → 2-Acyl-sn-glycero-3-phosphoglycerol (n-C14:1) + H+ + Tetradecenoate (n-C14:1) | periplasm | - | - | -
Phospholipase A1 (phosphatidylglycerol, n-C16:1) (periplasm) | H2O + Phosphatidylglycerol (dihexadec-9-enoyl, n-C16:1) → 2-Acyl-sn-glycero-3-phosphoglycerol (n-C16:1) + H+ + Hexadecenoate (n-C16:1) | periplasm | - | - | -
Phospholipase A1 (phosphatidylglycerol, n-C18:0) (periplasm) | H2O + Phosphatidylglycerol (dioctadecanoyl, n-C18:0) → 2-Acyl-sn-glycero-3-phosphoglycerol (n-C18:0) + H+ + Octadecanoate (n-C18:0) | periplasm | - | - | -
Phospholipase A1 (phosphatidylglycerol, n-C18:1) (periplasm) | H2O + Phosphatidylglycerol (dioctadec-11-enoyl, n-C18:1) → 2-Acyl-sn-glycero-3-phosphoglycerol (n-C18:1) + H+ + Octadecenoate (n-C18:1) | periplasm | - | - | -

Genes: WP_083827042.1, WP_010119003.1, WP_010121431.1, WP_040429895.1, WP_010120716.1, WP_010122632.1, WP_010118846.1

Subsystem: Glycerophospholipid metabolism